Organism: Salibacterium qingdaonense. Proteins placed by automatic annotation (unreviewed entries).

Member: glycerol-3-phosphate dehydrogenase [NAD(P)(+)] (EC 1.1.1.94); glycerol-3-phosphate dehydrogenase (NAD(+)) (EC 1.1.1.8). Genes: gpsA (SAMN04488054_11038, A0A1I4M4L8)
  sn-glycerol 3-phosphate + NAD(+) = dihydroxyacetone phosphate + NADH + H(+) [RHEA:11092]
  sn-glycerol 3-phosphate + NADP(+) = dihydroxyacetone phosphate + NADPH + H(+) [RHEA:11096]
Member: heptaprenylglyceryl phosphate synthase (EC 2.5.1.n9). Genes: pcrB (SAMN04488054_11572, A0A1I4N7D2)
  sn-glycerol 1-phosphate + all-trans-heptaprenyl diphosphate = 3-heptaprenyl-sn-glycero-1-phosphate + diphosphate [RHEA:33495]

Pathway: glycerophospholipid metabolism (membrane lipid metabolism) in Salibacterium qingdaonense.
